Organism: Mesorhizobium hawassense. Proteins placed by automatic annotation (unreviewed entries).

Sub-pathway: glycine from L-serine
Step 1 of 1: glycine hydroxymethyltransferase (EC 2.1.2.1). Genes: glyA (DPM33_23320, A0A330HID3)
  (6R)-5,10-methylene-5,6,7,8-tetrahydrofolate + glycine + H2O = (6S)-5,6,7,8-tetrahydrofolate + L-serine [RHEA:15481]

Pathway: glycine biosynthesis (amino-acid biosynthesis) in Mesorhizobium hawassense.
